Gut microbiome atlas model msp_0302: Vitamin B6 metabolism
Organism: unclassified Clostridiales 2 (metagenomic species pangenome msp_0302)
3 reactions.
The model file names no subsystems; reactions are grouped by the subsystem or pathway that their identifiers have in BiGG, VMH, KEGG or MetaCyc, so a group may be only a fragment of its pathway.

1. ATP:pyridoxal 5'-phosphotransferase, EC 2.7.1.35
   ATP + Pyridoxal -> ADP + Pyridoxal phosphate  (cytosol)

2. ATP:pyridoxal 5'-phosphotransferase, EC 2.7.1.35
   ATP + Pyridoxol -> ADP + Pyridoxine phosphate  (cytosol)

3. ATP:pyridoxal 5'-phosphotransferase, EC 2.7.1.35
   ATP + PM -> ADP + Pyridoxamine phosphate  (cytosol)